A KEGG organism pathway
Organism: Pseudomonas batumici (Prokaryotes > Bacteria > other Gammaproteobacteria > Pseudomonas)
Derived from the reference map by orthology, which does not show that the pathway is active here.
Only part of this genome's gene assignments is listed here.

Reaction sequence 1 (genes listed for only part of it):
(1) 2-Oxoglutarate + Enzyme N6-(lipoyl)lysine => [Dihydrolipoyllysine-residue succinyltransferase] S-succinyldihydrolipoyllysine. Reaction R00621 then R03316 or R01700.
(2) [Dihydrolipoyllysine-residue succinyltransferase] S-succinyldihydrolipoyllysine <=> Succinyl-CoA + Enzyme N6-(dihydrolipoyl)lysine. Succinyl-CoA + Enzyme N6-(dihydrolipoyl)lysine <=> CoA + [Dihydrolipoyllysine-residue succinyltransferase] S-succinyldihydrolipoyllysine (R02570, EC 2.3.1.61). Catalysed by 2-oxoglutarate dehydrogenase E2 component (dihydrolipoamide succinyltransferase): odhB (NUH87_24875).
(3) Enzyme N6-(dihydrolipoyl)lysine <=> Enzyme N6-(lipoyl)lysine. Enzyme N6-(dihydrolipoyl)lysine + NAD+ <=> Enzyme N6-(lipoyl)lysine + NADH + H+ (R07618, EC 1.8.1.4). Catalysed by dihydrolipoyl dehydrogenase: lpdA (NUH87_17330), lpdA (NUH87_24880), lpdA (NUH87_28140).
(4) Succinyl-CoA <=> Succinate. ATP + Succinate + CoA <=> ADP + Orthophosphate + Succinyl-CoA (R00405, EC 6.2.1.5). Catalysed by succinyl-CoA synthetase alpha subunit: sucD (NUH87_24890); succinyl-CoA synthetase beta subunit: sucC (NUH87_24885).
(5) Succinate <=> Fumarate. Quinone + Succinate <=> Hydroquinone + Fumarate (R02164, EC 1.3.5.1). Catalysed by succinate dehydrogenase flavoprotein subunit: sdhA (NUH87_24860); succinate dehydrogenase iron-sulfur subunit: NUH87_24865; succinate dehydrogenase cytochrome b subunit: sdhC (NUH87_24850); succinate dehydrogenase membrane anchor subunit: sdhD (NUH87_24855).
(6) Fumarate <=> (S)-Malate. (S)-Malate <=> Fumarate + H2O (R01082, EC 4.2.1.2). Catalysed by fumarate hydratase, class II: NUH87_03900, NUH87_09080.
(7) (S)-Malate => Oxaloacetate. (S)-Malate + Quinone <=> Oxaloacetate + Hydroquinone (R00361, EC 1.1.5.4). Catalysed by malate dehydrogenase (quinone): mqo (NUH87_02055), mqo (NUH87_21970).

Reaction sequence 2:
(1) Oxaloacetate + Acetyl-CoA <=> Citrate. Citrate + CoA <=> Acetyl-CoA + H2O + Oxaloacetate (R00351, EC 2.3.3.1, 2.3.3.5). Catalysed by citrate synthase: gltA (NUH87_24845); 2-methylcitrate synthase: prpC (NUH87_25235).
(2) Citrate <=> Isocitrate. Citrate <=> cis-Aconitate + H2O (R01325, EC 4.2.1.3). Catalysed by aconitate hydratase 2 / 2-methylisocitrate dehydratase: acnB (NUH87_08400); aconitate hydratase A / 2-methylisocitrate dehydratase: acnA (NUH87_27180). Then: Isocitrate <=> cis-Aconitate + H2O (R01900, EC 4.2.1.3). Catalysed by aconitate hydratase 2 / 2-methylisocitrate dehydratase: acnB; aconitate hydratase A / 2-methylisocitrate dehydratase: acnA. Alternatively: Citrate <=> Isocitrate (R01324, EC 4.2.1.3). Catalysed by aconitate hydratase 2 / 2-methylisocitrate dehydratase: acnB; aconitate hydratase A / 2-methylisocitrate dehydratase: acnA.
(3) Isocitrate => 2-Oxoglutarate. Isocitrate + NADP+ <=> Oxalosuccinate + NADPH + H+ (R01899, EC 1.1.1.42). Catalysed by isocitrate dehydrogenase: icd (NUH87_27855). Then: Oxalosuccinate <=> 2-Oxoglutarate + CO2 (R00268, EC 1.1.1.42). Catalysed by isocitrate dehydrogenase: icd. Alternatively: Isocitrate + NADP+ <=> 2-Oxoglutarate + CO2 + NADPH + H+ (R00267, EC 1.1.1.42). Catalysed by isocitrate dehydrogenase: icd.

Reaction sequence 3:
(1) Pyruvate + Thiamin diphosphate => 2-(alpha-Hydroxyethyl)thiamine diphosphate. Pyruvate + Thiamin diphosphate <=> 2-(alpha-Hydroxyethyl)thiamine diphosphate + CO2 (R00014, EC 1.2.4.1). Catalysed by pyruvate dehydrogenase E1 component: aceE (NUH87_14925).
(2) 2-(alpha-Hydroxyethyl)thiamine diphosphate + Enzyme N6-(lipoyl)lysine <=> [Dihydrolipoyllysine-residue acetyltransferase] S-acetyldihydrolipoyllysine + Thiamin diphosphate (R03270, EC 1.2.4.1). Catalysed by pyruvate dehydrogenase E1 component: aceE.
(3) [Dihydrolipoyllysine-residue acetyltransferase] S-acetyldihydrolipoyllysine <=> Acetyl-CoA + Enzyme N6-(dihydrolipoyl)lysine. Acetyl-CoA + Enzyme N6-(dihydrolipoyl)lysine <=> CoA + [Dihydrolipoyllysine-residue acetyltransferase] S-acetyldihydrolipoyllysine (R02569, EC 2.3.1.12). Catalysed by pyruvate dehydrogenase E2 component (dihydrolipoyllysine-residue acetyltransferase): aceF (NUH87_14930).
* Alternative to steps 1-3: Pyruvate => Acetyl-CoA. Pyruvate + CoA + NAD+ <=> Acetyl-CoA + CO2 + NADH + H+ (R00209, EC 1.2.1.104). Catalysed by pyruvate dehydrogenase E1 component: aceE; dihydrolipoyl dehydrogenase: lpdA; pyruvate dehydrogenase E2 component (dihydrolipoyllysine-residue acetyltransferase): aceF.
(4) Enzyme N6-(dihydrolipoyl)lysine <=> Enzyme N6-(lipoyl)lysine. Reaction R07618 (lpdA), as in step 3 of reaction sequence 1.

Further reactions:
* Oxaloacetate => Phosphoenolpyruvate. ATP + Oxaloacetate <=> ADP + Phosphoenolpyruvate + CO2 (R00341, EC 4.1.1.49). Catalysed by phosphoenolpyruvate carboxykinase (ATP): NUH87_18700.
* Pyruvate => Oxaloacetate. ATP + Pyruvate + HCO3- <=> ADP + Orthophosphate + Oxaloacetate (R00344, EC 6.4.1.1). Catalysed by pyruvate carboxylase subunit A: NUH87_17515; pyruvate carboxylase subunit B: oadA (NUH87_17520).

This pathway is Citrate cycle (TCA cycle) - Pseudomonas batumici.
KEGG pathway pbam00020
Class: Metabolism > Carbohydrate metabolism

Modules complete in this genome:
* Citrate cycle, first carbon oxidation, oxaloacetate => 2-oxoglutarate (M00010)
* Citrate cycle, second carbon oxidation, 2-oxoglutarate => oxaloacetate (M00011)
* Gluconeogenesis, oxaloacetate => fructose-6P (M00003)
* Pyruvate oxidation, pyruvate => acetyl-CoA (M00307)
* Methylcitrate cycle (M00982)
